# RNA biosynthesis > organelle machinery > transcriptional regulation > transcription factor (mTERF)

Organism: Helianthus annuus
Source: MapMan bin assignment (PLAZA 5.0)

Genes assigned to this bin (32):
- HanXRQChr01g0009651
- HanXRQChr01g0013231
- HanXRQChr02g0043701
- HanXRQChr02g0053271
- HanXRQChr03g0091121
- HanXRQChr03g0091151
- HanXRQChr04g0108121
- HanXRQChr04g0115201
- HanXRQChr04g0124981
- HanXRQChr04g0125301
- HanXRQChr05g0133521
- HanXRQChr05g0144161
- HanXRQChr05g0150521
- HanXRQChr05g0152291
- HanXRQChr06g0176841
- HanXRQChr07g0206571
- HanXRQChr08g0213631
- HanXRQChr08g0230411
- HanXRQChr08g0235811
- HanXRQChr09g0245761
- HanXRQChr09g0270081
- HanXRQChr10g0288521
- HanXRQChr10g0300751
- HanXRQChr11g0320431
- HanXRQChr11g0343841
- HanXRQChr14g0437881
- HanXRQChr15g0466591
- HanXRQChr15g0482001
- HanXRQChr15g0486891
- HanXRQChr15g0496041
- HanXRQChr15g0497231
- HanXRQChr16g0505771

Identifier: 15.6.2.2
Parent bin: RNA biosynthesis > organelle machinery > transcriptional regulation
